Organism: Zostera marina
Source: MapMan bin assignment (PLAZA 5.0)

Genes assigned to this bin (1):
- Zosma03g20990

MapMan bin: Protein homeostasis > ubiquitin-proteasome system > ubiquitin-fold protein conjugation > Cullin-based ubiquitylation complexes > CUL3-BTB E3 ubiquitin ligase complexes > BTB/POZ substrate adaptor activities > substate adaptor (BPH1)
Identifier: 19.2.2.8.2.2.5
Parent bin: Protein homeostasis > ubiquitin-proteasome system > ubiquitin-fold protein conjugation > Cullin-based ubiquitylation complexes > CUL3-BTB E3 ubiquitin ligase complexes > BTB/POZ substrate adaptor activities
